# Chlorocyclohexane and chlorobenzene degradation - Streptomyces deccanensis
KEGG pathway sdec00361
Organism: Streptomyces deccanensis (Prokaryotes > Bacteria > Actinomycetota > Streptomyces)
Projected from a reference pathway through KEGG orthologs, so not all of it need apply to this organism.
Class: Metabolism > Xenobiotics biodegradation and metabolism

Reactions:
2-Chloromaleylacetate => 2-Maleylacetate. 2-Chloromaleylacetate + NADH <=> 2-Maleylacetate + NAD+ + Cl- (R05355, EC 1.3.1.32). Catalysed by maleylacetate reductase: L3078_39460, L3078_42010, L3078_06310.
Benzene-1,2,4-triol => 2-Maleylacetate. Benzene-1,2,4-triol + Oxygen <=> 2-Maleylacetate (R03891, EC 1.13.11.37). Catalysed by hydroxyquinol 1,2-dioxygenase: L3078_42005, L3078_39455.
2,5-Dichloro-carboxymethylenebut-2-en-4-olide => 2,5-Dichloro-4-oxohex-2-enedioate. 2,5-Dichloro-carboxymethylenebut-2-en-4-olide + H2O <=> 2,5-Dichloro-4-oxohex-2-enedioate (R06835, EC 3.1.1.45). Catalysed by carboxymethylenebutenolidase: L3078_09975, L3078_02925.
2,5-Dichloro-4-oxohex-2-enedioate => 2-Chloro-3-oxoadipate. 2,5-Dichloro-4-oxohex-2-enedioate + 2 NADH + 2 H+ <=> 2-Chloro-3-oxoadipate + Hydrochloric acid + 2 NAD+ (R06848, EC 1.3.1.32). Catalysed by maleylacetate reductase: L3078_39460, L3078_42010, L3078_06310.
Chloroacetic acid => Glycolate. Chloroacetic acid + H2O <=> Glycolate + Hydrochloric acid (R05287, EC 3.8.1.2, 3.8.1.3). Catalysed by 2-haloacid dehalogenase: L3078_36630; haloacetate dehalogenase: L3078_00530, L3078_03510, L3078_06985.
cis-2-Chloro-4-carboxymethylenebut-2-en-1,4-olide => 2-Chloromaleylacetate. cis-2-Chloro-4-carboxymethylenebut-2-en-1,4-olide + H2O <=> 2-Chloromaleylacetate (R05511, EC 3.1.1.45). Catalysed by carboxymethylenebutenolidase: L3078_09975, L3078_02925.
trans-4-Carboxymethylenebut-2-en-4-olide => 2-Maleylacetate. trans-4-Carboxymethylenebut-2-en-4-olide + H2O <=> 2-Maleylacetate (R06838, EC 3.1.1.45). Catalysed by carboxymethylenebutenolidase: L3078_09975, L3078_02925.
2,4-Dichlorophenol => 3,5-Dichlorocatechol. 2,4-Dichlorophenol + Oxygen + NADPH + H+ <=> 3,5-Dichlorocatechol + NADP+ + H2O (R03997, EC 1.14.13.20). Catalysed by 2,4-dichlorophenol 6-monooxygenase: L3078_39450.
4-Chlorophenol => 4-Chlorocatechol. 4-Chlorophenol + Oxygen + NADPH + H+ <=> 4-Chlorocatechol + NADP+ + H2O (R05441, EC 1.14.13.20). Catalysed by 2,4-dichlorophenol 6-monooxygenase: L3078_39450.
4-Chlorocatechol => 3-Chloro-cis,cis-muconate. 4-Chlorocatechol + Oxygen <=> 3-Chloro-cis,cis-muconate (R04258, EC 1.13.11.1). Catalysed by catechol 1,2-dioxygenase: L3078_43795.
cis-4-Carboxymethylenebut-2-en-4-olide => 2-Maleylacetate. cis-4-Carboxymethylenebut-2-en-4-olide + H2O <=> 2-Maleylacetate (R03893, EC 3.1.1.45). Catalysed by carboxymethylenebutenolidase: L3078_09975, L3078_02925.
Protoanemonin => cis-Acetylacrylate. Protoanemonin + H2O <=> cis-Acetylacrylate (R05510, EC 3.1.1.45). Catalysed by carboxymethylenebutenolidase: L3078_09975, L3078_02925.
Tetrachlorocatechol => Tetrachloro-cis,cis-muconate. Tetrachlorocatechol + Oxygen <=> Tetrachloro-cis,cis-muconate (R09134, EC 1.13.11.1). Catalysed by catechol 1,2-dioxygenase: L3078_43795.
2,3,5-Trichlorodienelactone => 2,3,5-Trichloromaleylacetate. 2,3,5-Trichlorodienelactone + H2O <=> 2,3,5-Trichloromaleylacetate (R09136, EC 3.1.1.45). Catalysed by carboxymethylenebutenolidase: L3078_09975, L3078_02925.
2,3,5-Trichloromaleylacetate => 2,4-Dichloro-3-oxoadipate. 2,3,5-Trichloromaleylacetate + 2 NADH + 2 H+ <=> 2,4-Dichloro-3-oxoadipate + 2 NAD+ + Hydrochloric acid (R09137, EC 1.3.1.32). Catalysed by maleylacetate reductase: L3078_39460, L3078_42010, L3078_06310.
2,3,5-Trichloromaleylacetate => 2,4-Dichloro-3-oxoadipate. 2,3,5-Trichloromaleylacetate + 2 NADPH + 2 H+ <=> 2,4-Dichloro-3-oxoadipate + 2 NADP+ + Hydrochloric acid (R09138, EC 1.3.1.32). Catalysed by maleylacetate reductase: L3078_39460, L3078_42010, L3078_06310.
